A KEGG organism pathway
Organism: Streptomyces decoyicus (Prokaryotes > Bacteria > Actinomycetota > Streptomyces)
Genes are placed on KEGG's reference pathway by orthology. The organism may not use every step.

Reactions
Trinitrotoluene => 4-Hydroxylamino-2,6-dinitrotoluene. Trinitrotoluene + 2 NADPH + 2 H+ <=> 4-Hydroxylamino-2,6-dinitrotoluene + 2 NADP+ + H2O (R08014, EC 1.-.-.-). Catalysed by N-ethylmaleimide reductase: K7C20_08880.
2,4-Diamino-6-nitrotoluene <=> 2,4-Diamino-6-hydroxylaminotoluene (R08034, EC 1.12.99.6). Catalysed by hydrogenase large subunit: K7C20_34385; hydrogenase small subunit: K7C20_34380.
Trinitrotoluene => 4-Hydroxylamino-2,6-dinitrotoluene. Trinitrotoluene + 2 NADH + 2 H+ <=> 4-Hydroxylamino-2,6-dinitrotoluene + 2 NAD+ + H2O (R08017, EC 1.-.-.-). Catalysed by N-ethylmaleimide reductase: K7C20_08880.
Trinitrotoluene => 2-Hydroxylamino-4,6-dinitrotoluene. Trinitrotoluene + 2 NADH + 2 H+ <=> 2-Hydroxylamino-4,6-dinitrotoluene + 2 NAD+ + H2O (R08042, EC 1.-.-.-). Catalysed by N-ethylmaleimide reductase: K7C20_08880.

This pathway is Nitrotoluene degradation - Streptomyces decoyicus.
KEGG pathway sdw00633
Class: Metabolism > Xenobiotics biodegradation and metabolism
